A KEGG organism pathway
Organism: Thalassotalea psychrophila (Prokaryotes > Bacteria > other Gammaproteobacteria > Thalassotalea)
Projected from a reference pathway through KEGG orthologs, so not all of it need apply to this organism.
Only part of this genome's gene assignments is listed here.

## Reaction sequence 1
Step 1: Pyruvate + Thiamin diphosphate => 2-(alpha-Hydroxyethyl)thiamine diphosphate. Pyruvate + Thiamin diphosphate <=> 2-(alpha-Hydroxyethyl)thiamine diphosphate + CO2 (R00014, EC 1.2.4.1). Catalysed by pyruvate dehydrogenase E1 component: aceE (RGQ13_03160).
Step 2: 2-(alpha-Hydroxyethyl)thiamine diphosphate + Enzyme N6-(lipoyl)lysine <=> [Dihydrolipoyllysine-residue acetyltransferase] S-acetyldihydrolipoyllysine + Thiamin diphosphate (R03270, EC 1.2.4.1). Catalysed by pyruvate dehydrogenase E1 component: aceE.
Step 3: [Dihydrolipoyllysine-residue acetyltransferase] S-acetyldihydrolipoyllysine <=> Acetyl-CoA + Enzyme N6-(dihydrolipoyl)lysine. Acetyl-CoA + Enzyme N6-(dihydrolipoyl)lysine <=> CoA + [Dihydrolipoyllysine-residue acetyltransferase] S-acetyldihydrolipoyllysine (R02569, EC 2.3.1.12). Catalysed by pyruvate dehydrogenase E2 component (dihydrolipoyllysine-residue acetyltransferase): aceF (RGQ13_03165).
Alternative to steps 1-3: Pyruvate => Acetyl-CoA. Pyruvate + CoA + NAD+ <=> Acetyl-CoA + CO2 + NADH + H+ (R00209, EC 1.2.1.104). Catalysed by pyruvate dehydrogenase E1 component: aceE; dihydrolipoyl dehydrogenase: lpdA (RGQ13_03170), lpdA (RGQ13_08410); pyruvate dehydrogenase E2 component (dihydrolipoyllysine-residue acetyltransferase): aceF. Alternatively: 2 Reduced ferredoxin + Acetyl-CoA + CO2 + 2 H+ <=> 2 Oxidized ferredoxin + Pyruvate + CoA (R01196, EC 1.2.7.11). Catalysed by 2-oxoglutarate/2-oxoacid ferredoxin oxidoreductase subunit alpha: RGQ13_08995; 2-oxoglutarate/2-oxoacid ferredoxin oxidoreductase subunit beta: RGQ13_08990.
Step 4: Enzyme N6-(dihydrolipoyl)lysine <=> Enzyme N6-(lipoyl)lysine. Enzyme N6-(dihydrolipoyl)lysine + NAD+ <=> Enzyme N6-(lipoyl)lysine + NADH + H+ (R07618, EC 1.8.1.4). Catalysed by dihydrolipoyl dehydrogenase: lpdA.

## Reaction sequence 2
Step 1: Acetyl-CoA <=> Acetyl phosphate. Acetyl-CoA + Orthophosphate <=> CoA + Acetyl phosphate (R00230, EC 2.3.1.8). Catalysed by phosphate acetyltransferase: pta (RGQ13_07275).
Step 2: Acetyl phosphate <=> Acetate. ATP + Acetate <=> ADP + Acetyl phosphate (R00315, EC 2.7.2.1). Catalysed by acetate kinase: RGQ13_07270.

## Further reactions
(S)-Malate <=> Pyruvate + CO2. (S)-Malate + NADP+ <=> Pyruvate + CO2 + NADPH + H+ (R00216, EC 1.1.1.40). Catalysed by malate dehydrogenase (oxaloacetate-decarboxylating)(NADP+): RGQ13_01140, RGQ13_01645.
Oxaloacetate <=> (S)-Malate. (S)-Malate + NAD+ <=> Oxaloacetate + NADH + H+ (R00342, EC 1.1.1.37). Catalysed by malate dehydrogenase: mdh (RGQ13_16070).
Pyruvate <=> Phosphoenolpyruvate. ATP + Pyruvate + H2O <=> AMP + Phosphoenolpyruvate + Orthophosphate (R00199, EC 2.7.9.2). Catalysed by pyruvate, water dikinase: ppsA (RGQ13_10695).
Phosphoenolpyruvate => Pyruvate. ATP + Pyruvate <=> ADP + Phosphoenolpyruvate (R00200, EC 2.7.1.40). Catalysed by pyruvate kinase: pyk (RGQ13_09980).
Acetyl phosphate => Acetate. Acetyl phosphate + H2O <=> Acetate + Orthophosphate (R00317, EC 3.6.1.7). Catalysed by acylphosphatase: RGQ13_10930.
Acetate <=> Acetyl adenylate. ATP + Acetate <=> Diphosphate + Acetyl adenylate (R00316, EC 6.2.1.1). Catalysed by acetyl-CoA synthetase: acs (RGQ13_14780), acs (RGQ13_19705).
Acetyl adenylate <=> Acetyl-CoA. Acetyl adenylate + CoA <=> AMP + Acetyl-CoA (R00236, EC 6.2.1.1). Catalysed by acetyl-CoA synthetase: acs.
Acetyl-CoA => Acetoacetyl-CoA. 2 Acetyl-CoA <=> CoA + Acetoacetyl-CoA (R00238, EC 2.3.1.9). Catalysed by acetyl-CoA C-acetyltransferase: RGQ13_06095, RGQ13_12595.
Acetyl-CoA => (S)-Malate. (S)-Malate + CoA <=> Acetyl-CoA + H2O + Glyoxylate (R00472, EC 2.3.3.9). Catalysed by malate synthase: RGQ13_01550.
(S)-Malate <=> Pyruvate. (S)-Malate + NAD+ <=> Pyruvate + CO2 + NADH + H+ (R00214, EC 1.1.1.38). Catalysed by malate dehydrogenase (oxaloacetate-decarboxylating): RGQ13_02970, RGQ13_04175.
Acetyl-CoA => Malonyl-CoA. ATP + Acetyl-CoA + HCO3- <=> ADP + Orthophosphate + Malonyl-CoA (R00742, EC 6.4.1.2). Catalysed by acetyl-CoA carboxylase, biotin carboxylase subunit: accC (RGQ13_17080); acetyl-CoA carboxylase carboxyl transferase subunit alpha: accA (RGQ13_06900); acetyl-CoA carboxylase carboxyl transferase subunit beta: accD (RGQ13_05765); acetyl-CoA carboxylase biotin carboxyl carrier protein: accB (RGQ13_17075).
Acetyl-CoA => alpha-Isopropylmalate. alpha-Isopropylmalate + CoA <=> Acetyl-CoA + 3-Methyl-2-oxobutanoic acid + H2O (R01213, EC 2.3.3.13). Catalysed by 2-isopropylmalate synthase: leuA (RGQ13_03810).
Oxaloacetate <=> Phosphoenolpyruvate. ATP + Oxaloacetate <=> ADP + Phosphoenolpyruvate + CO2 (R00341, EC 4.1.1.49). Catalysed by phosphoenolpyruvate carboxykinase (ATP): pckA (RGQ13_00975).
Phosphoenolpyruvate => Pyruvate. Nucleoside triphosphate + Pyruvate <=> NDP + Phosphoenolpyruvate (R02320, EC 2.7.1.40). Catalysed by pyruvate kinase: pyk.
Oxaloacetate => Pyruvate. Oxaloacetate + 2 Sodium cation <=> Pyruvate + CO2 + 2 Sodium cation (R12212, EC 7.2.4.2). Catalysed by oxaloacetate decarboxylase (Na+ extruding) subunit alpha: oadA (RGQ13_05045); carboxybiotin decarboxylase: RGQ13_05050.
(S)-Malate <=> Fumarate. (S)-Malate <=> Fumarate + H2O (R01082, EC 4.2.1.2). Catalysed by fumarate hydratase, class I: RGQ13_12665.
(S)-Lactate => Pyruvate. (S)-Lactate + 2 Ferricytochrome c <=> Pyruvate + 2 Ferrocytochrome c + 2 H+ (R00196, EC 1.1.2.3). Catalysed by L-lactate dehydrogenase (cytochrome): lldD (RGQ13_02065), RGQ13_06370, RGQ13_06405, RGQ13_08360.
Acetaldehyde <=> Acetyl-CoA. Acetaldehyde + CoA + NAD+ <=> Acetyl-CoA + NADH + H+ (R00228, EC 1.2.1.10). Catalysed by acetaldehyde dehydrogenase: RGQ13_14545.
Acetaldehyde <=> Acetate. Acetaldehyde + NAD+ + H2O <=> Acetate + NADH + H+ (R00710, EC 1.2.1.3). Catalysed by aldehyde dehydrogenase (NAD+): RGQ13_05800, RGQ13_09530, RGQ13_18050, RGQ13_18440.
Ethanol <=> Acetaldehyde. Ethanol + NAD+ <=> Acetaldehyde + NADH + H+ (R00754, EC 1.1.1.1). Catalysed by S-(hydroxymethyl)glutathione dehydrogenase / alcohol dehydrogenase: RGQ13_05215.
(R)-S-Lactoylglutathione => (R)-Lactate. (R)-S-Lactoylglutathione + H2O <=> Glutathione + (R)-Lactate (R01736, EC 3.1.2.6). Catalysed by hydroxyacylglutathione hydrolase: gloB (RGQ13_08790), RGQ13_12645.
Methylglyoxal => Pyruvate. Methylglyoxal + NAD+ + H2O <=> Pyruvate + NADH + H+ (R00203, EC 1.2.1.22). Catalysed by lactaldehyde dehydrogenase / glycolaldehyde dehydrogenase: aldA (RGQ13_02450).
(S)-Lactaldehyde => (S)-Lactate. (S)-Lactaldehyde + NAD+ + H2O <=> (S)-Lactate + NADH + H+ (R01446, EC 1.2.1.22). Catalysed by lactaldehyde dehydrogenase / glycolaldehyde dehydrogenase: aldA.
(R)-S-Lactoylglutathione <=> Methylglyoxal. (R)-S-Lactoylglutathione <=> Glutathione + Methylglyoxal (R02530, EC 4.4.1.5). Catalysed by lactoylglutathione lyase: gloA (RGQ13_11380).

The pathway described above: Pyruvate metabolism - Thalassotalea psychrophila
KEGG pathway tpsy00620
Class: Metabolism > Carbohydrate metabolism

## Modules complete in this genome
Phosphate acetyltransferase-acetate kinase pathway, acetyl-CoA => acetate (M00579)
Pyruvate oxidation, pyruvate => acetyl-CoA (M00307)
